A KEGG organism pathway
Organism: Enterobacter dykesii (Prokaryotes > Bacteria > Enterobacteria > Enterobacter)
Derived from the reference map by orthology, which does not show that the pathway is active here.

Genes
secY (F0320_19660): (GenBank) preprotein translocase subunit SecY [K03076]
secE (F0320_00915): (GenBank) preprotein translocase subunit SecE [K03073]
secG (F0320_19035): (GenBank) preprotein translocase subunit SecG [K03075]
secD (F0320_04435): (GenBank) protein translocase subunit SecD [K03072]
secF (F0320_04440): (GenBank) protein translocase subunit SecF [K03074]
yajC (F0320_04430): (GenBank) preprotein translocase subunit YajC [K03210]
yidC (F0320_21735): (GenBank) membrane protein insertase YidC [K03217]
secA (F0320_03335): (GenBank) preprotein translocase subunit SecA [K03070; EC 7.4.2.8]
secB (F0320_00580): (GenBank) protein-export chaperone SecB [K03071]
secM (F0320_03330): (GenBank) secA translation cis-regulator SecM [K13301]
ffh (F0320_16435): (GenBank) signal recognition particle protein [K03106; EC 3.6.5.4]
ffs (F0320_04685): (GenBank) signal recognition particle sRNA small type [K01983]
ftsY (F0320_01225): (GenBank) signal recognition particle-docking protein FtsY [K03110]
tatA (F0320_20655): (GenBank) Sec-independent protein translocase subunit TatA [K03116]
tatB (F0320_20650): (GenBank) Sec-independent protein translocase protein TatB [K03117]
tatC (F0320_20645): (GenBank) Sec-independent protein translocase subunit TatC [K03118]
tatE (F0320_05550): (GenBank) twin-arginine translocase subunit TatE [K03425]
lepB (F0320_16215): (GenBank) signal peptidase I [K03100; EC 3.4.21.89]
lspA (F0320_03055): (GenBank) signal peptidase II [K03101; EC 3.4.23.36]

The pathway described above: Protein export - Enterobacter dykesii
KEGG pathway edy03060
Class: Genetic Information Processing > Folding, sorting and degradation

The protein export is the active transport of proteins from the cytoplasm to the exterior of the cell, or to the periplasmic compartment in Gram-negative bacteria. The sec dependent pathway is the general protein export system that transports newly synthesized proteins into or across the cell membrane. The translocation channel is formed from a conserved trimeric membrane protein complex, called the Sec61/SecY complex. The twin-arginine translocation (Tat) pathway is another protein transport system that transports folded proteins in bacteria, archaea, and chloroplasts. Many Tat systems comprise three functionally different membrane proteins, TatA, TatB, and TatC, but TatA and TatE seem to have overlapping functions, with TatA having by far the more important role.
